Arachidonic acid metabolism - Equus przewalskii (Przewalski's horse)
KEGG pathway epz00590
Organism: Equus przewalskii (Przewalski's horse) (Eukaryotes > Animals > Mammals > Perissodactyla)
The steps and any description are KEGG's general ones. This genome's genes are matched to them by orthology.
Class: Metabolism > Lipid metabolism

[Reactions]
* Phosphatidylcholine <=> Arachidonate. Phosphatidylcholine + H2O <=> 1-Acyl-sn-glycero-3-phosphocholine + Arachidonate (R01317, EC 3.1.1.4). Catalysed by secretory phospholipase A2: PLA2G2E (103550322), PLA2G5 (103550324), PLA2G2A (103550325), PLA2G2D (103550326), PLA2G2F (103550327), PLA2G2C (103550328), PLA2G1B (103540599), 103551247, PLA2G10 (103551166), PLA2G12B (103557869), PLA2G12A (103562390), PLA2G3 (103566938); phospholipase B1, membrane-associated: PLB1 (103549433); cytosolic phospholipase A2: PLA2G4D (103549946), PLA2G4E (103549947), PLA2G4B (103549950), PLA2G4F (103549953), PLA2G4A (103560072); calcium-independent phospholipase A2: PLA2G6 (103565810); HRAS-like suppressor 3: 103545179, 103544513.
* Arachidonate => Prostaglandin G2. Arachidonate + 2 Oxygen <=> Prostaglandin G2 (R01590, EC 1.14.99.1). Catalysed by prostaglandin-endoperoxide synthase 1: PTGS1 (103555394); prostaglandin-endoperoxide synthase 2: PTGS2 (103547078).
* Prostaglandin G2 => Prostaglandin H2. Prostaglandin H2 + Acceptor + H2O <=> Prostaglandin G2 + Reduced acceptor (R00073, EC 1.14.99.1). Catalysed by prostaglandin-endoperoxide synthase 1: PTGS1; prostaglandin-endoperoxide synthase 2: PTGS2.
* Prostaglandin H2 <=> Prostaglandin E2 (R02265, EC 5.3.99.3). Catalysed by microsomal prostaglandin-E synthase 2: PTGES2 (103550876); microsomal prostaglandin-E synthase 1: PTGES (103551891); cytosolic prostaglandin-E synthase: PTGES3 (103565327).
* Prostaglandin E2 => Prostaglandin F2alpha. Prostaglandin F2alpha + NADP+ <=> Prostaglandin E2 + NADPH + H+ (R02581, EC 1.1.1.184, 1.1.1.189). Catalysed by carbonyl reductase 1: 103548815, 103548838; carbonyl reductase 2: 103551108; carbonyl reductase 3: CBR3 (103550453).
* Prostaglandin H2 <=> Prostaglandin D2 (R02266, EC 5.3.99.2). Catalysed by prostaglandin-H2 D-isomerase: PTGDS (103567817); prostaglandin-H2 D-isomerase / glutathione transferase: HPGDS (103552392), synthase.
* Prostaglandin D2 => 11-epi-Prostaglandin F2alpha. 11-epi-Prostaglandin F2alpha + NADP+ <=> Prostaglandin D2 + H+ + NADPH (R02799, EC 1.1.1.188). Catalysed by aldo-keto reductase family 1 member C3: 103541473, 103542048, 103541472.
* Prostaglandin H2 <=> Prostaglandin I2 (R02267, EC 5.3.99.4). Catalysed by prostacyclin synthase: PTGIS (103541173).
* Prostaglandin H2 <=> Thromboxane A2 (R02268, EC 5.3.99.5). Catalysed by thromboxane-A synthase: TBXAS1 (103556299).
* Prostaglandin H2 => Prostaglandin F2alpha. Thioredoxin + Prostaglandin H2 <=> Thioredoxin disulfide + Prostaglandin F2alpha (R09506, EC 1.11.1.20). Catalysed by prostamide/prostaglandin F2alpha synthase: PRXL2B (103545047).
* Arachidonate => 15(S)-HPETE. Arachidonate + Oxygen <=> 15(S)-HPETE (R01593, EC 1.13.11.33). Catalysed by arachidonate 15-lipoxygenase (second type) / 8-lipoxygenase (S-type): ALOX15B (103564283).
* 15(S)-HPETE <=> 15H-11,12-EETA (R07042, EC 1.14.14.1). Catalysed by cytochrome P450 family 2 subfamily C: 103555431; cytochrome P450 family 2 subfamily J: CYP2J2 (103564165).
* 15H-11,12-EETA => 11,12,15-THETA. 15H-11,12-EETA + H2O <=> 11,12,15-THETA (R07044, EC 1.14.14.1). Catalysed by cytochrome P450 family 2 subfamily J: CYP2J2.
* 15(S)-HPETE <=> 11H-14,15-EETA (R07043, EC 1.14.14.1). Catalysed by cytochrome P450 family 2 subfamily C: 103555431; cytochrome P450 family 2 subfamily J: CYP2J2.
* 11H-14,15-EETA => 11,14,15-THETA. 11H-14,15-EETA + H2O <=> 11,14,15-THETA (R07045, EC 1.14.14.1). Catalysed by cytochrome P450 family 2 subfamily J: CYP2J2.
* Arachidonate => 5(S)-HPETE. Arachidonate + Oxygen <=> 5(S)-HPETE (R01595, EC 1.13.11.34). Catalysed by arachidonate 5-lipoxygenase: ALOX5 (103553660).
* 5(S)-HPETE => Leukotriene A4. 5(S)-HPETE <=> Leukotriene A4 + H2O (R03058, EC 1.13.11.34). Catalysed by arachidonate 5-lipoxygenase: ALOX5.
* Leukotriene A4 => Leukotriene B4. Leukotriene A4 + H2O <=> Leukotriene B4 (R03057, EC 3.3.2.6). Catalysed by leukotriene-A4 hydrolase: LTA4H (103548699).
* Leukotriene A4 => Leukotriene C4. Leukotriene A4 + Glutathione <=> Leukotriene C4 (R03059, EC 4.4.1.20). Catalysed by leukotriene-C4 synthase: LTC4S (103560012).
* Leukotriene C4 => Leukotriene D4. Leukotriene C4 + H2O <=> Leukotriene D4 + L-Glutamate (R09875, EC 3.4.19.14). Catalysed by gamma-glutamyltranspeptidase / glutathione hydrolase / leukotriene-C4 hydrolase: GGT1 (103561723), GGT5 (103561729).
* Arachidonate => 12(S)-HPETE. Arachidonate + Oxygen <=> 12(S)-HPETE (R01596, EC 1.13.11.31). Catalysed by arachidonate 12-lipoxygenase: ALOX12 (103561430).
* Arachidonate => 12(R)-HPETE. Arachidonate + Oxygen <=> 12(R)-HPETE (R07038, EC 1.13.11.-). Catalysed by arachidonate 12-lipoxygenase (R-type): ALOX12B (103564280).
* Arachidonate => 20-HETE. Arachidonate + [Reduced NADPH---hemoprotein reductase] + Oxygen <=> 20-HETE + [Oxidized NADPH---hemoprotein reductase] + H2O (R07041, EC 1.14.14.80). Catalysed by long-chain fatty acid omega-monooxygenase: CYP2U1 (103557036); long-chain fatty acid omega-monooxygenase: 103565698, 103567431.
* Arachidonate => 19(S)-HETE. Arachidonate + [Reduced NADPH---hemoprotein reductase] + Oxygen <=> 19(S)-HETE + [Oxidized NADPH---hemoprotein reductase] + H2O (R07046, EC 1.14.14.1, 1.14.14.80, 1.14.14.-). Catalysed by cytochrome P450 family 2 subfamily E1: CYP2E1 (103556383); cytochrome P450 family 2 subfamily J: CYP2J2; long-chain fatty acid omega-monooxygenase: CYP2U1; long-chain fatty acid omega-monooxygenase: 103565698, 103567431.
* Arachidonate => 14,15-EET. Arachidonate + Oxygen + NADPH + H+ <=> 14,15-EET + NADP+ + H2O (R07048, EC 1.14.14.1). Catalysed by cytochrome P450 family 2 subfamily B: 103562352, 103562353, 103567950; cytochrome P450 family 2 subfamily C: 103555431; cytochrome P450 family 2 subfamily J: CYP2J2.
* Arachidonate => 11,12-EET. Arachidonate + Oxygen + NADPH + H+ <=> 11,12-EET + NADP+ + H2O (R07050, EC 1.14.14.1). Catalysed by cytochrome P450 family 2 subfamily B: 103562352, 103562353, 103567950; cytochrome P450 family 2 subfamily C: 103555431; cytochrome P450 family 2 subfamily J: CYP2J2; long-chain fatty acid omega-monooxygenase: 103565698, 103567431.
* Arachidonate => 8,9-EET. Arachidonate + Oxygen + NADPH + H+ <=> 8,9-EET + NADP+ + H2O (R07051, EC 1.14.14.1). Catalysed by cytochrome P450 family 2 subfamily B: 103562352, 103562353, 103567950; cytochrome P450 family 2 subfamily C: 103555431; cytochrome P450 family 2 subfamily J: CYP2J2.
* Arachidonate => 5,6-EET. Arachidonate + Oxygen + NADPH + H+ <=> 5,6-EET + NADP+ + H2O (R07052, EC 1.14.14.1). Catalysed by cytochrome P450 family 2 subfamily B: 103562352, 103562353, 103567950; cytochrome P450 family 2 subfamily C: 103555431; cytochrome P450 family 2 subfamily J: CYP2J2.
* Arachidonate => 8(S)-HPETE. Arachidonate + Oxygen <=> 8(S)-HPETE (R07053, EC 1.13.11.-). Catalysed by arachidonate 15-lipoxygenase (second type) / 8-lipoxygenase (S-type): ALOX15B.
* Arachidonate => 16(R)-HETE. Arachidonate + Oxygen + NADPH + H+ <=> 16(R)-HETE + NADP+ + H2O (R07054, EC 1.14.14.1). Catalysed by cytochrome P450 family 2 subfamily C: 103555431.

[Other genes on the map]
* GPX2 (103550218): glutathione peroxidase 2 [K00432; EC 1.11.1.9]
* GPX3 (103549100): glutathione peroxidase 3 [K00432; EC 1.11.1.9]
* GPX1 (103553408): glutathione peroxidase 1 [K00432; EC 1.11.1.9]
* GPX7 (103558582): glutathione peroxidase 7 [K00432; EC 1.11.1.9]
* GPX8 (103559059): glutathione peroxidase 8 (putative) [K00432; EC 1.11.1.9]
* 103561292: glutathione peroxidase 1-like [K00432; EC 1.11.1.9]
* GPX6 (103540853): glutathione peroxidase 6 [K00432; EC 1.11.1.9]
* GPX5 (103540854): glutathione peroxidase 5 [K00432; EC 1.11.1.9]
